EMBL GEMs Hyphomicrobium zavarzinii ATCC 27496 ZV 622: Pyruvate metabolism
Organism: Hyphomicrobium zavarzinii ATCC 27496 ZV 622
6 reactions and 9 genes.
The model file names no subsystems; reactions are grouped by the subsystem or pathway that their identifiers have in BiGG, VMH, KEGG or MetaCyc, so a group may be only a fragment of its pathway.

1. Acetate kinase, EC 2.7.2.15
   Acetate + ATP <=> Acetyl phosphate + ADP  (cytosol)
   Genes: WP_020087086.1 or WP_020088056.1

2. Phosphotransacetylase, EC 2.3.1.8
   Acetyl-CoA + Phosphate <=> Acetyl phosphate + Coenzyme A  (cytosol)
   Genes: WP_020088055.1

3. Acetyl-CoA synthetase, EC 6.2.1.1
   Acetate + ATP + Coenzyme A => Acetyl-CoA + AMP + Diphosphate  (cytosol)
   Genes: WP_020085731.1 or WP_020087939.1

4. Pyruvate flavodoxin oxidoreductase, EC 1.2.7.-, 1.2.7.1
   Coenzyme A + H+ + Pyruvate + Flavodoxin (oxidized) - obsolete => Acetyl-CoA + CO2 + Flavodoxin (reduced) - obsolete  (cytosol)
   Genes: WP_020087229.1 and WP_026868028.1

5. Alcohol dehydrogenase  reverse rxn  acetaldehyde   ethanol, EC 1.1.1.71
   Acetaldehyde + H+ + Nicotinamide adenine dinucleotide - reduced => Ethanol + Nicotinamide adenine dinucleotide  (cytosol)
   Genes: WP_026867836.1 or WP_026868121.1

6. Alcohol dehydrogenase (ethanol), EC 1.1.1.71
   Ethanol + Nicotinamide adenine dinucleotide <=> Acetaldehyde + H+ + Nicotinamide adenine dinucleotide - reduced  (cytosol)
   Genes: WP_026867836.1 or WP_026868121.1

Genes: WP_020087086.1, WP_020088056.1, WP_020085731.1, WP_020087939.1, WP_026867836.1, WP_026868121.1, WP_020087229.1, WP_026868028.1, WP_020088055.1